Organism: Guyparkeria halophila. Proteins placed by automatic annotation (unreviewed entries).

Member: acyl phosphate:glycerol-3-phosphate acyltransferase (EC 2.3.1.275). Genes: plsY (GM160_02220, A0A6I6D396)
  an acyl phosphate + sn-glycerol 3-phosphate = a 1-acyl-sn-glycero-3-phosphate + phosphate [RHEA:34075]
Member: phosphate acyltransferase (EC 2.3.1.274). Genes: plsX (GM160_09380, A0A6I6D2E8)
  a fatty acyl-[ACP] + phosphate = an acyl phosphate + holo-[ACP] [RHEA:42292]

Pathway: phospholipid metabolism (lipid metabolism) in Guyparkeria halophila.
